Organism: Glycine max
Source: MapMan bin assignment (PLAZA 5.0)

Genes assigned to this bin (44):
- CYP1 (peptidyl-prolyl cis-trans isomerase 1)
- CYP10 (peptidyl-prolyl cis-trans isomerase CYP10)
- CYP11 (peptidyl-prolyl cis-trans isomerase CYP11)
- CYP12 (peptidyl-prolyl cis-trans isomerase CYP12)
- CYP13 (peptidyl-prolyl cis-trans isomerase CYP13)
- CYP14 (peptidyl-prolyl cis-trans isomerase CYP14)
- CYP15 (peptidyl-prolyl cis-trans isomerase CYP15)
- CYP16 (peptidyl-prolyl cis-trans isomerase CYP16)
- CYP17 (peptidyl-prolyl cis-trans isomerase CYP17)
- CYP18 (peptidyl-prolyl cis-trans isomerase CYP18)
- CYP19 (peptidyl-prolyl cis-trans isomerase CYP19)
- CYP2 (peptidyl-prolyl cis-trans isomerase CYP2)
- CYP20 (peptidyl-prolyl cis-trans isomerase CYP20)
- CYP21 (peptidyl-prolyl cis-trans isomerase CYP21)
- CYP22 (peptidyl-prolyl cis-trans isomerase CYP22)
- CYP23 (peptidyl-prolyl cis-trans isomerase CYP23)
- CYP24 (peptidyl-prolyl cis-trans isomerase CYP24)
- CYP25 (peptidyl-prolyl cis-trans isomerase CYP25)
- CYP26 (peptidyl-prolyl cis-trans isomerase CYP26)
- CYP27 (peptidyl-prolyl cis-trans isomerase CYP27)
- CYP28 (peptidyl-prolyl cis-trans isomerase CYP28)
- CYP3 (peptidyl-prolyl cis-trans isomerase CYP3)
- CYP34 (peptidyl-prolyl cis-trans isomerase CYP34)
- CYP35 (peptidyl-prolyl cis-trans isomerase CYP35)
- CYP36 (peptidyl-prolyl cis-trans isomerase CYP36)
- CYP37 (peptidyl-prolyl cis-trans isomerase CYP37)
- CYP39 (peptidyl-prolyl cis-trans isomerase CYP39)
- CYP4 (peptidyl-prolyl cis-trans isomerase CYP4)
- CYP40 (peptidyl-prolyl cis-trans isomerase CYP40)
- CYP41 (peptidyl-prolyl cis-trans isomerase CYP41)
- CYP42 (peptidyl-prolyl cis-trans isomerase CYP42)
- CYP43 (peptidyl-prolyl cis-trans isomerase CYP43)
- CYP46 (peptidyl-prolyl cis-trans isomerase CYP46)
- CYP48 (peptidyl-prolyl cis-trans isomerase CYP48)
- CYP52 (peptidyl-prolyl cis-trans isomerase CYP52)
- CYP53 (peptidyl-prolyl cis-trans isomerase CYP53)
- CYP54 (peptidyl-prolyl cis-trans isomerase CYP54)
- CYP57 (peptidyl-prolyl cis-trans isomerase CYP57)
- CYP60 (peptidyl-prolyl cis-trans isomerase CYP60)
- CYP7 (peptidyl-prolyl cis-trans isomerase CYP7)
- CYP8 (peptidyl-prolyl cis-trans isomerase CYP8)
- CYP9 (peptidyl-prolyl cis-trans isomerase CYP9)
- Glyma.06G004000
- LOC100777417 (peptidyl-prolyl cis-trans isomerase CYP18-1)

MapMan bin: Protein modification > protein folding > protein folding catalyst (Cyclophilin)
Identifier: 18.13.1
Parent bin: Protein modification > protein folding
